One subsystem of EMBL GEMs Marinomonas mediterranea MMB 1, a genome-scale metabolic model of Marinomonas mediterranea MMB 1: 19 reactions and 25 genes.
The model file names no subsystems; reactions are grouped by the subsystem or pathway that their identifiers have in BiGG, VMH, KEGG or MetaCyc, so a group may be only a fragment of its pathway.

reaction | equation | compartment | EC | gene rule | PMID
3-deoxy-D-arabino-heptulosonate 7-phosphate synthetase | D-Erythrose 4-phosphate + H2O + Phosphoenolpyruvate -> 2-Dehydro-3-deoxy-D-arabino-heptonate 7-phosphate + Phosphate | cytosol | 2.5.1.54 | WP_013661459.1 or WP_013661643.1 | -
3-dehydroquinate synthase | 2-Dehydro-3-deoxy-D-arabino-heptonate 7-phosphate -> 3-Dehydroquinate + Phosphate | cytosol | 4.2.3.4 | WP_013662830.1 | -
3-dehydroquinate dehydratase, irreversible | 3-Dehydroquinate -> 3-Dehydroshikimate + H2O | cytosol | 4.2.1.10 | WP_013660025.1 | -
Shikimate dehydrogenase | 3-Dehydroshikimate + H+ + NADPH <-> NADP+ + Shikimate | cytosol | 1.1.1.282 | WP_013659283.1 or WP_013660596.1 | -
Shikimate kinase | ATP + Shikimate -> ADP + H+ + Shikimate 5-phosphate | cytosol | 2.7.1.71 | WP_013662831.1 | -
3-phosphoshikimate 1-carboxyvinyltransferase | Phosphoenolpyruvate + Shikimate 5-phosphate <-> 5-O-(1-Carboxyvinyl)-3-phosphoshikimate + Phosphate | cytosol | 2.5.1.19 | WP_013660638.1 or WP_013661064.1 | -
Chorismate synthase | 5-O-(1-Carboxyvinyl)-3-phosphoshikimate -> Chorismate + Phosphate | cytosol | 4.2.3.5 | WP_013661385.1 | -
Anthranilate synthase | Chorismate + L-Glutamine -> Anthranilate + L-Glutamate + H+ + Pyruvate | cytosol | 4.1.3.27 | WP_013662679.1 or WP_013662680.1 or (WP_013662679.1 and WP_013662680.1) or (WP_013662680.1 and WP_041647769.1) | -
Anthranilate phosphoribosyltransferase | Anthranilate + 5-Phospho-alpha-D-ribose 1-diphosphate -> Diphosphate + N-(5-Phospho-D-ribosyl)anthranilate | cytosol | 2.4.2.18 | WP_013660208.1 or WP_013662679.1 or WP_013662680.1 | -
Phosphoribosylanthranilate isomerase (irreversible) | N-(5-Phospho-D-ribosyl)anthranilate -> 1-(2-Carboxyphenylamino)-1-deoxy-D-ribulose 5-phosphate | cytosol | 5.3.1.24 | WP_013661225.1 | -
Indole-3-glycerol-phosphate synthase | 1-(2-Carboxyphenylamino)-1-deoxy-D-ribulose 5-phosphate + H+ -> C'-(3-Indolyl)-glycerol 3-phosphate + CO2 + H2O | cytosol | 4.1.1.48 | WP_013660209.1 | -
Tryptophan synthase (indoleglycerol phosphate) | C'-(3-Indolyl)-glycerol 3-phosphate + L-Serine -> Glyceraldehyde 3-phosphate + H2O + L-Tryptophan | cytosol | 4.2.1.20 | WP_013662010.1 or (WP_013661226.1 and WP_013661227.1) or (WP_013662010.1 and WP_013662011.1) | -
Tryptophan synthase (indoleglycerol phosphate) | C'-(3-Indolyl)-glycerol 3-phosphate -> Glyceraldehyde 3-phosphate + Indole | cytosol | 4.2.1.20 | WP_013661227.1 or WP_013662011.1 | -
Tryptophan synthase (indole) | Indole + L-Serine -> H2O + L-Tryptophan | cytosol | 4.2.1.20 | WP_013661226.1 or WP_013662010.1 | -
Phenylalanine transaminase | 2-Oxoglutarate + L-Phenylalanine <-> L-Glutamate + Phenylpyruvate | cytosol | 2.6.1.9 | WP_013660627.1 or WP_013662257.1 or WP_013663282.1 | -
Tyrosine transaminase | 2-Oxoglutarate + L-Tyrosine <-> 3-(4-Hydroxyphenyl)pyruvate + L-Glutamate | cytosol | 2.6.1.1, 2.6.1.5, 2.6.1.57 | WP_013660627.1 or WP_013662257.1 or WP_013663282.1 | -
Chorismate mutase | Chorismate -> Prephenate | cytosol | 5.4.99.5 | WP_013660637.1 | -
Prephenate dehydrogenase | NAD+ + Prephenate -> 3-(4-Hydroxyphenyl)pyruvate + CO2 + NADH | cytosol | 1.3.1.12 | WP_013660638.1 | -
Prephenate dehydratase | H+ + Prephenate -> CO2 + H2O + Phenylpyruvate | cytosol | 4.2.1.91 | WP_013660637.1 or WP_013662236.1 | -

Genes: WP_013660208.1, WP_013662679.1, WP_013662680.1, WP_041647769.1, WP_013660637.1, WP_013661385.1, WP_013661459.1, WP_013661643.1, WP_013662830.1, WP_013660025.1, WP_013660209.1, WP_013660627.1, WP_013662257.1, WP_013663282.1, WP_013660638.1, WP_013662236.1, WP_013661225.1, WP_013661064.1, WP_013659283.1, WP_013660596.1, WP_013662831.1, WP_013662010.1, WP_013661226.1, WP_013661227.1, WP_013662011.1

Subsystem: Tyrosine, Tryptophan, and Phenylalanine Metabolism